Pentose phosphate pathway in Nitrososphaera viennensis EN76
Subsystem of KBase model GCF_000698785.1, a genome-scale metabolic model of Nitrososphaera viennensis EN76. It holds 8 reactions and 6 genes.
The model file names no subsystems; reactions are grouped by the subsystem or pathway that their identifiers have in BiGG, VMH, KEGG or MetaCyc, so a group may be only a fragment of its pathway.

1. ATP:D-ribose 5-phosphotransferase (rxn00772_c0), EC 2.7.1.15
   ATP + D-Ribose <-> ADP + H+ + ribose-5-phosphate  (cytosol)
   Genes: NVIE_RS08400

2. D-ribose-5-phosphate aldose-ketose-isomerase (rxn00777_c0), EC 5.3.1.6
   ribose-5-phosphate <-> D-Ribulose5-phosphate  (cytosol)
   Genes: rpiA

3. D-Ribulose-5-phosphate 3-epimerase (rxn01116_c0), EC 5.1.3.1
   D-Ribulose5-phosphate <-> D-Xylulose5-phosphate  (cytosol)
   Genes: NVIE_RS08605

4. Sedoheptulose-7-phosphate:D-glyceraldehyde-3-phosphate glycolaldehyde transferase (rxn01200_c0), EC 2.2.1.1
   Glyceraldehyde3-phosphate + Sedoheptulose7-phosphate <-> ribose-5-phosphate + D-Xylulose5-phosphate  (cytosol)
   Genes: NVIE_RS08610

5. ATP:D-ribose-5-phosphate diphosphotransferase (rxn00770_c0), EC 2.7.6.1
   ATP + ribose-5-phosphate <-> AMP + H+ + PRPP  (cytosol)
   Genes: NVIE_RS00315

6. sedoheptulose-7-phosphate:D-glyceraldehyde-3-phosphate glyceronetransferase (rxn01333_c0), EC 2.2.1.2
   Glyceraldehyde3-phosphate + Sedoheptulose7-phosphate <-> D-fructose-6-phosphate + D-Erythrose4-phosphate  (cytosol)
   Genes: fsa

7. Deoxyribokinase (rxn01987_c0), EC 2.7.1.15
   ADP + H+ + deoxyribose-5-phosphate <-> ATP + Thyminose  (cytosol)
   Genes: NVIE_RS08400

8. D-arabino-hex-3-ulose-6-phosphate formaldehyde-lyase (D-ribulose-5-phosphate-forming) (rxn03643_c0), EC 4.1.2.43
   D-arabino-6-Phospho-hex-3-ulose -> Formaldehyde + D-Ribulose5-phosphate  (cytosol)

Genes: rpiA, NVIE_RS08400, NVIE_RS08605, fsa, NVIE_RS00315, NVIE_RS08610